# CDH10
Organism: Pan troglodytes

Receptors in cell-cell communication lists:
CDH10: listed by ConnectomeDB2025; inferred from the human pair; PMID 29742438
CDH6: listed by ConnectomeDB2025; inferred from the human pair; PMID 29742438